Organism: Solanum lycopersicum
Source: MapMan bin assignment (PLAZA 5.0)

Genes assigned to this bin (2):
- AS1 (asparagine synthetase 1)
- LOC101259236 (asparagine synthetase [glutamine-hydrolyzing] 2)

MapMan bin: Amino acid metabolism > biosynthesis > aspartate family > asparagine > glutamine-dependent asparagine synthetase
Identifier: 4.1.2.1.1
Parent bin: Amino acid metabolism > biosynthesis > aspartate family > asparagine
